# Endocrine resistance - Aotus nancymaae (Ma's night monkey)
KEGG pathway anan01522
Organism: Aotus nancymaae (Ma's night monkey) (Eukaryotes > Animals > Mammals > Primates)
The steps and any description are KEGG's general ones. This genome's genes are matched to them by orthology.
Class: Human Diseases > Drug resistance: antineoplastic

Endocrine therapy is a key treatment strategy to control or eradicate hormone-responsive breast cancer. The most commonly used endocrine therapy agents are selective estrogen receptor modulators (SERMs, e.g. tamoxifen), estrogen synthesis inhibitors (e.g. aromatase inhibitors (AIs) such as anastrozole, letrozole, and exemestane), and selective estrogen receptor down-regulators (SERDs, e.g. fulvestrant). However, resistance to these agents has become a major clinical obstacle. Mechanisms of endocrine resistance include loss of ER-alpha expression, altered expression of coactivators or coregulators that play a critical role in ER-mediated gene transcription, ligand-independent growth factor signaling cascades that activate kinases and ER-phosphorylation, altered availability of active tamoxifen metabolites regulated by drug-metabolizing enzymes, such as CYP2D6, and deregulation of the cell cycle and apoptotic machinery.

## Interactions and regulation (reference wiring, genes placed by orthology)
* Endoxifen inhibits ESR1/ESR2.
* Fulvestrant (JAN/USP/INN) inhibits ESR1/ESR2.
* Estradiol-17beta has lost its interaction with ESR1/ESR2.
* ESR1/ESR2 binds NCOA3/MED1/CARM1.
* Estradiol-17beta activates GPER1.
* GPER1 activates 105727565 [GNAS]/105727567 [GNAS].
* 105727565 [GNAS]/105727567 [GNAS] activates SRC and ADCY1 group (ADCY1, ADCY2, ADCY3, ADCY4, ADCY5, ADCY6, ADCY7, ADCY8, ADCY9).
* SRC activates MMP2.
* MMP2 activates HBEGF.
* HBEGF activates HBEGF.
* HBEGF activates EGFR/135271862 [EGFR].
* EGFR/135271862 [EGFR] activates SHC1 group (SHC1, SHC2, SHC3, SHC4) and PIK3CB group (PIK3CB, PIK3CA, PIK3CD, PIK3R3, PIK3R2, PIK3R1).
* SHC1 group activates GRB2.
* GRB2 activates SOS1/SOS2.
* SOS1/SOS2 activates HRAS group (HRAS, KRAS, NRAS, 105730743 [NRAS]).
* HRAS group activates ARAF/BRAF/RAF1.
* ARAF/BRAF/RAF1 activates MAP2K1/MAP2K2 by phosphorylation.
* MAP2K1/MAP2K2 activates MAPK3/MAPK1 by phosphorylation.
* MAPK3/MAPK1 activates JUN and FOS by phosphorylation.
* PIK3CB group indirectly activates AKT3/AKT2/AKT1.
* AKT3/AKT2/AKT1 indirectly activates MTOR.
* MTOR activates RPS6KB1/RPS6KB2/105707993 [RPS6KB].
* RPS6KB1/RPS6KB2/105707993 [RPS6KB] activates NCOA3/MED1/CARM1, ESR1/ESR2 and FOS/JUN/SP1 by phosphorylation.
* NCOA3/MED1/CARM1 binds FOS/JUN/SP1.
* ADCY1 group activates 3',5'-Cyclic AMP.
* 3',5'-Cyclic AMP activates PRKACB group (PRKACB, PRKACG, PRKACA, 105718960 [PKA], 105731947 [PKA]).
* PRKACB group inhibits ARAF/BRAF/RAF1 by phosphorylation.
* PRKACB group activates ESR1/ESR2, NCOA3/MED1/CARM1, FOS/JUN/SP1 and RPS6KB1/RPS6KB2/105707993 [RPS6KB] by phosphorylation.
* ESR1/ESR2 binds NCOR1.
* IGF1 activates IGF1R.
* IGF1R activates SHC1 group and PIK3CB group.
* GPER1 binds PTK2 and SRC.
* PTK2 binds SRC.
* PTK2 activates PIK3CB group.
* Tamoxifen (INN) activates GPER1.
* ERBB2 activates SHC1 group and PIK3CB group.
* NCOA3/MED1/CARM1 binds SRC.
* SRC activates ESR1/ESR2, NCOA3/MED1/CARM1 and FOS/JUN/SP1 by phosphorylation.
* MAPK11 group (MAPK11, MAPK12, MAPK13, MAPK14) activates ESR1/ESR2, NCOA3/MED1/CARM1 and FOS/JUN/SP1 by phosphorylation.
* JAG1/JAG2 activates NOTCH1 group (NOTCH1, NOTCH2, NOTCH3, NOTCH4).
* BCL2 inhibits BAX, BAD and BIK/105734192 [BIK].
* MAPK10/MAPK8/MAPK9 activates ESR1/ESR2, NCOA3/MED1/CARM1 and FOS/JUN/SP1 by phosphorylation.
* MDM2 inhibits TP53.
* TP53 activates CDKN2A, CDKN2C, CDKN1A and CDKN1B.
* CDKN1A inhibits CDK4/105713363 [CDK4].
* CDK4/105713363 [CDK4] inhibits RB1.
* RB1 inhibits E2F1/E2F2/E2F3.
* CDKN2A inhibits CDK4/105713363 [CDK4].
* CDKN1B inhibits CDK4/105713363 [CDK4].
* CDKN2C inhibits CDK4/105713363 [CDK4].
* CCND1 activates CDK4/105713363 [CDK4].
* DLL4/DLL1/105723395 [DLL] activates NOTCH1 group.

## Genes
* PIK3CB (105716473): phosphatidylinositol 4,5-bisphosphate 3-kinase catalytic subunit beta isoform isoform X1 [K00922; EC 2.7.1.153]
* PIK3CA (105730820): phosphatidylinositol 4,5-bisphosphate 3-kinase catalytic subunit alpha isoform isoform X1 [K00922; EC 2.7.1.153]
* PIK3CD (105731758): phosphatidylinositol 4,5-bisphosphate 3-kinase catalytic subunit delta isoform isoform X1 [K00922; EC 2.7.1.153]
* MMP2 (105714068): matrix metalloproteinase-2 (gelatinase A) [K01398; EC 3.4.24.24]
* 105713363: cyclin-dependent kinase 4 [K02089; EC 2.7.11.22]
* CDK4 (105729110): cyclin-dependent kinase 4 [K02089; EC 2.7.11.22]
* BAD (105724476): Bcl-2-antagonist of cell death [K02158]
* BAX (105724093): (RefSeq) apoptosis regulator BAX isoform X1 [K02159]
* BCL2 (105712961): apoptosis regulator Bcl-2 [K02161]
* NOTCH1 (105712171): Notch 1 [K02599]
* PIK3R3 (105705018): phosphatidylinositol 3-kinase regulatory subunit gamma isoform X1 [K02649]
* PIK3R2 (105711016): phosphatidylinositol 3-kinase regulatory subunit beta isoform X1 [K02649]
* PIK3R1 (105723946): phosphatidylinositol 3-kinase regulatory subunit alpha isoform X1 [K02649]
* HRAS (105719851): (RefSeq) GTPase HRas [K02833]
* SOS1 (105716110): son of sevenless [K03099]
* SOS2 (105719931): son of sevenless [K03099]
* GPER1 (105729946): G-protein coupled estrogen receptor 1 [K04246]
* PRKACB (105710314): cAMP-dependent protein kinase catalytic subunit beta isoform X1 [K04345; EC 2.7.11.11]
* PRKACG (105718555): LOW QUALITY PROTEIN: cAMP-dependent protein kinase catalytic subunit gamma [K04345; EC 2.7.11.11]
* 105718960: protein kinase A [K04345; EC 2.7.11.11]
* PRKACA (105720944): cAMP-dependent protein kinase catalytic subunit alpha isoform X1 [K04345; EC 2.7.11.11]
* 105731947: protein kinase A [K04345; EC 2.7.11.11]
* EGFR (105721853): epidermal growth factor receptor [K04361; EC 2.7.10.1]
* 135271862: epidermal growth factor receptor [K04361; EC 2.7.10.1]
* GRB2 (105718128): (RefSeq) growth factor receptor-bound protein 2 [K04364]
* BRAF (105713739): B-Raf proto-oncogene serine/threonine-protein kinase [K04365; EC 2.7.11.1]
* RAF1 (105730825): RAF proto-oncogene serine/threonine-protein kinase [K04366; EC 2.7.11.1]
* MAP2K1 (105718717): mitogen-activated protein kinase kinase 1 [K04368; EC 2.7.12.2]
* MAP2K2 (105706136): mitogen-activated protein kinase kinase 2 [K04369; EC 2.7.12.2]
* MAPK3 (105725499): mitogen-activated protein kinase 1/3 [K04371; EC 2.7.11.24]
* MAPK1 (105726903): mitogen-activated protein kinase 1/3 [K04371; EC 2.7.11.24]
* FOS (105707245): (RefSeq) protein c-Fos [K04379]
* MAPK10 (105707006): mitogen-activated protein kinase 10 isoform X1 [K04440; EC 2.7.11.24]
* MAPK8 (105709180): mitogen-activated protein kinase 8 isoform X1 [K04440; EC 2.7.11.24]
* MAPK9 (105716715): mitogen-activated protein kinase 9 isoform X1 [K04440; EC 2.7.11.24]
* MAPK11 (105704856): mitogen-activated protein kinase 11 [K04441; EC 2.7.11.24]
* MAPK12 (105704869): mitogen-activated protein kinase 12 [K04441; EC 2.7.11.24]
* MAPK13 (105723486): mitogen-activated protein kinase 13 isoform X1 [K04441; EC 2.7.11.24]
* MAPK14 (105723513): mitogen-activated protein kinase 14 isoform X1 [K04441; EC 2.7.11.24]
* JUN (105710356): transcription factor AP-1 [K04448]
* TP53 (105720742): tumor protein p53 [K04451]
* AKT3 (105711102): RAC serine/threonine-protein kinase [K04456; EC 2.7.11.1]
* AKT2 (105723415): RAC serine/threonine-protein kinase [K04456; EC 2.7.11.1]
* AKT1 (105730139): RAC serine/threonine-protein kinase [K04456; EC 2.7.11.1]
* CCND1 (105717648): G1/S-specific cyclin-D1 [K04503]
* 105727565: guanine nucleotide-binding protein G(s) subunit alpha [K04632]
* 105727567: guanine nucleotide-binding protein G(s) subunit alpha [K04632]
* NCOR1 (105732819): nuclear receptor co-repressor 1 [K04650]
* SP1 (105715866): transcription factor Sp1 [K04684]
* 105707993: ribosomal protein S6 kinase beta [K04688; EC 2.7.11.1]
* RPS6KB1 (105712459): ribosomal protein S6 kinase beta [K04688; EC 2.7.11.1]
* RPS6KB2 (105717614): ribosomal protein S6 kinase beta [K04688; EC 2.7.11.1]
* ERBB2 (105717028): receptor tyrosine-protein kinase erbB-2 [K05083; EC 2.7.10.1]
* IGF1R (105707635): insulin-like growth factor 1 receptor [K05087; EC 2.7.10.1]
* IGF1 (105728706): insulin-like growth factor I isoform X1 [K05459]
* ABCB11 (105708916): (RefSeq) bile salt export pump isoform X1 [K05664]
* SRC (105719155): proto-oncogene tyrosine-protein kinase Src isoform X1 [K05704; EC 2.7.10.2]
* PTK2 (105723282): focal adhesion kinase 1 [K05725; EC 2.7.10.2]
* CARM1 (105705785): type I protein arginine methyltransferase [K05931; EC 2.1.1.319]
* 105723395: delta [K06051]
* DLL4 (105724119): delta [K06051]
* DLL1 (105726452): delta [K06051]
* JAG1 (105719379): jagged-1 [K06052]
* SHC1 (105733700): SHC-transforming protein 1 [K06279]
* RB1 (105725921): retinoblastoma-associated protein [K06618]
* E2F3 (105733899): transcription factor E2F3 [K06620]
* CDKN2A (105715592): cyclin-dependent kinase inhibitor 2A [K06621]
* CDKN2C (105705126): cyclin-dependent kinase inhibitor 2C [K06622]
* CDKN1B (105713873): cyclin-dependent kinase inhibitor 1B [K06624]
* CDKN1A (105723503): cyclin-dependent kinase inhibitor 1A [K06625]
* MDM2 (105711962): (RefSeq) E3 ubiquitin-protein ligase Mdm2 isoform X1 [K06643; EC 2.3.2.27]
* MTOR (105731780): (RefSeq) serine/threonine-protein kinase mTOR [K07203; EC 2.7.11.1]
* KRAS (105720562): (RefSeq) GTPase KRas isoform X1 [K07827]
* NRAS (105727008): (RefSeq) GTPase NRas isoform X1 [K07828]
* 105730743: GTPase HRas-like [K07828]
* ADCY1 (105721461): adenylate cyclase type 1 [K08041; EC 4.6.1.1]
* ADCY2 (105732981): adenylate cyclase type 2 [K08042; EC 4.6.1.1]
* ADCY3 (105717935): adenylate cyclase type 3 isoform X1 [K08043; EC 4.6.1.1]
* ADCY4 (105727843): adenylate cyclase type 4 isoform X1 [K08044; EC 4.6.1.1]
* ADCY5 (105733651): adenylate cyclase type 5 isoform X2 [K08045; EC 4.6.1.1]
* ADCY6 (105709451): adenylate cyclase type 6 isoform X3 [K08046; EC 4.6.1.1]
* ADCY7 (105730804): adenylate cyclase type 7 [K08047; EC 4.6.1.1]
* ADCY8 (105723783): adenylate cyclase type 8 isoform X1 [K08048; EC 4.6.1.1]
* ADCY9 (105709814): adenylate cyclase type 9 isoform X1 [K08049; EC 4.6.1.1]
* HBEGF (105730387): heparin-binding EGF-like growth factor [K08523]
* ESR1 (105717168): estrogen receptor alpha [K08550]
* ESR2 (105725188): estrogen receptor beta [K08551]
* ARAF (105734540): A-Raf proto-oncogene serine/threonine-protein kinase [K08845; EC 2.7.11.1]
* E2F2 (105708552): transcription factor E2F2 [K09389]
* NCOA3 (105727494): nuclear receptor coactivator 3 [K11256; EC 2.3.1.48]
* MED1 (105717021): mediator of RNA polymerase II transcription subunit 1 [K15144]
* SHC2 (105706187): SHC-transforming protein 2 [K17447]
* SHC3 (105724608): SHC-transforming protein 3 [K17448]
* SHC4 (105710105): SHC-transforming protein 4 [K17449]
* E2F1 (105719040): transcription factor E2F1 [K17454]
* 105734192: Bcl-2-interacting killer [K18452]
* BIK (135271271): Bcl-2-interacting killer [K18452]
* NOTCH2 (105721700): Notch 2 [K20994]
* NOTCH3 (105720937): Notch 3 [K20995]
* NOTCH4 (105706333): Notch 4 [K20996]
* JAG2 (105730130): jagged-2 [K21635]
